Pathway: Virion - Flavivirus and Alphavirus - Ovis canadensis (bighorn sheep)
KEGG pathway ocan03264
Organism: Ovis canadensis (bighorn sheep) (Eukaryotes > Animals > Mammals > Artiodactyla)
The steps and any description are KEGG's general ones. This genome's genes are matched to them by orthology.
Only part of this genome's gene assignments is listed here.
Class: Genetic Information Processing > Information processing in viruses

[Genes]
* TYRO3 (138444386): TYRO3 protein tyrosine kinase 3 [K05116; EC 2.7.10.1]
* 138440216: C-type lectin domain family 4 member L/M [K06563]
